# Photosynthesis > CAM/C4 photosynthesis > phosphoenolpyruvate (PEP) carboxylase activity > PEP carboxylase regulatory kinase (PPCK)

Organism: Solanum tuberosum
Source: MapMan bin assignment (PLAZA 5.0)

Genes assigned to this bin (5):
LOC102589245 LOC102594673 PGSC0003DMG400011480 PGSC0003DMG400011502 PGSC0003DMG400023404

Identifier: 1.4.1.2
Parent bin: Photosynthesis > CAM/C4 photosynthesis > phosphoenolpyruvate (PEP) carboxylase activity
